Purine nucleoside salvage in Puccinia striiformis

Class: Purine metabolism. Proteins placed by automatic annotation (unreviewed entries).

Other members. Genes: PSTT_10786 (A0A2S4V3E4), PSHT_04246 (A0A2S4WDG4)
